Solute transport > carrier-mediated transport > APC superfamily > metal cation transporter (NRAMP)
Davidia involucrata, MapMan bin assignment (PLAZA 5.0)

Identifier: 24.2.3.10
Parent bin: Solute transport > carrier-mediated transport > APC superfamily

Genes assigned to this bin (9):
Dinv14649 Dinv14650 Dinv21410 Dinv26885 Dinv27280 Dinv30052 Dinv36953 Dinv39250 Dinv44991
